IMP biosynthesis via salvage pathway in Bacillus solimangrovi

Class: Purine metabolism. Proteins placed by automatic annotation (unreviewed entries).

Sub-pathway: IMP from hypoxanthine
Step 1 of 1: hypoxanthine phosphoribosyltransferase (EC 2.4.2.8). Genes: BFG57_14880 (A0A1E5LF09)
  GMP + diphosphate = guanine + 5-phospho-alpha-D-ribose 1-diphosphate [RHEA:25424]
  IMP + diphosphate = hypoxanthine + 5-phospho-alpha-D-ribose 1-diphosphate [RHEA:17973]
